Organism: Natronococcus amylolyticus DSM 10524. Proteins placed by automatic annotation (unreviewed entries).

Sub-pathway: L-homoserine from L-aspartate
Step 1 of 3: aspartate kinase (EC 2.7.2.4). Genes: C491_07033 (L9XD43)
  L-aspartate + ATP = 4-phospho-L-aspartate + ADP [RHEA:23776]

Sub-pathway: O-acetyl-L-homoserine from L-homoserine
Step 1 of 1: homoserine O-acetyltransferase (EC 2.3.1.31). Genes: metXA (C491_07751, L9XEX5)
  L-homoserine + acetyl-CoA = O-acetyl-L-homoserine + CoA [RHEA:13701]

Not placed at a step:
Other members. Genes: C491_00285 (L9XJ20)

Pathway: L-methionine biosynthesis via de novo pathway (amino-acid biosynthesis) in Natronococcus amylolyticus DSM 10524.
